LOC106299350 targets
Brassica oleracea, PlantRegMap

Product: protein SOMBRERO
Method: promoter motif matches that lie in conserved elements or pass the FunTFBS conservation filter

Targets with a functional binding site (FunTFBS) (43):
LOC106293566 LOC106296012 LOC106298325 LOC106299312 LOC106303029 LOC106304649 LOC106304679 LOC106305352 LOC106305484 LOC106307542 LOC106307943 LOC106311192 LOC106311434 LOC106311758 LOC106312134 LOC106314063 LOC106315015 LOC106316622 LOC106317391 LOC106318430 LOC106318823 LOC106319046 LOC106320369 LOC106320727 LOC106323810
LOC106325514 LOC106325534 LOC106325809 LOC106332797 LOC106332952 LOC106333655 LOC106334831 LOC106334832 LOC106334834 LOC106334964 LOC106335304 LOC106335538 LOC106338025 LOC106338087 LOC106340387 LOC106340458 LOC106340606 LOC106341082

Targets with a motif in a conserved element (376):
atp9, LOC106292243, LOC106292445, LOC106292674, LOC106292684, LOC106292707, LOC106293211, LOC106293318, LOC106293459, LOC106293583, LOC106293590, LOC106293808, LOC106293941, LOC106293948, LOC106294050, LOC106294523, LOC106294665, LOC106294977, LOC106295157, LOC106295337, LOC106295695, LOC106295703, LOC106295817, LOC106295869, LOC106296690,
LOC106296845, LOC106297114, LOC106297237, LOC106297379, LOC106297584, LOC106297726, LOC106297834, LOC106298376, LOC106298440, LOC106298694, LOC106298799, LOC106298804, LOC106298874, LOC106299040, LOC106299119, LOC106299122, LOC106299161, LOC106299830, LOC106299943, LOC106299955, LOC106300356, LOC106300625, LOC106300670, LOC106300724, LOC106300832,
LOC106301178, LOC106301254, LOC106301511, LOC106301558, LOC106301613, LOC106301778, LOC106302031, LOC106302040, LOC106302154, LOC106302316, LOC106302537, LOC106302622, LOC106302668, LOC106302947, LOC106303301, LOC106303302, LOC106303698, LOC106303721, LOC106303854, LOC106303919, LOC106304015, LOC106304061, LOC106304166, LOC106304185, LOC106304199,
LOC106304264, LOC106304280, LOC106304314, LOC106304394, LOC106304538, LOC106304648, LOC106304858, LOC106304976, LOC106305040, LOC106305224, LOC106305244, LOC106305306, LOC106305499, LOC106305538, LOC106305599, LOC106305677, LOC106305730, LOC106305857, LOC106306165, LOC106306480, LOC106306582, LOC106306897, LOC106306954, LOC106307262, LOC106307501,
LOC106307546, LOC106307668, LOC106307888, LOC106307921, LOC106307953, LOC106308108, LOC106308115, LOC106308385, LOC106308719, LOC106308777, LOC106308806, LOC106309156, LOC106309179, LOC106309401, LOC106309452, LOC106309526, LOC106309666, LOC106309756, LOC106309769, LOC106309803, LOC106309824, LOC106309859, LOC106310199, LOC106310412, LOC106310452,
LOC106310576, LOC106310657, LOC106310735, LOC106310897, LOC106311089, LOC106311212, LOC106311218, LOC106311314, LOC106311331, LOC106311382, LOC106311389, LOC106311498, LOC106311518, LOC106311614, LOC106311631, LOC106311687, LOC106311802, LOC106311871, LOC106312026, LOC106312164, LOC106312340, LOC106312443, LOC106312460, LOC106312580, LOC106312604,
LOC106312722, LOC106312759, LOC106312760, LOC106312769, LOC106312776, LOC106312976, LOC106313017, LOC106313176, LOC106313251, LOC106313307, LOC106313344, LOC106313670, LOC106313771, LOC106313809, LOC106313833, LOC106313957, LOC106314109, LOC106314292, LOC106315009, LOC106315263, LOC106315400, LOC106315488, LOC106315489, LOC106315603, LOC106315711,
LOC106315785, LOC106315788, LOC106315980, LOC106315995, LOC106316075, LOC106316100, LOC106316218, LOC106316242, LOC106316267, LOC106316301, LOC106316462, LOC106316491, LOC106316620, LOC106316709, LOC106316734, LOC106316805, LOC106316934, LOC106317231, LOC106317283, LOC106317342, LOC106317356, LOC106317445, LOC106317587, LOC106317597, LOC106317731,
LOC106317961, LOC106317992, LOC106318267, LOC106318357, LOC106318364, LOC106318408, LOC106318440, LOC106318575, LOC106318684, LOC106319484, LOC106320061, LOC106320202, LOC106320347, LOC106320447, LOC106320982, LOC106321136, LOC106321249, LOC106322442, LOC106322694, LOC106322711, LOC106322832, LOC106322924, LOC106323004, LOC106323084, LOC106323093,
LOC106323694, LOC106324352, LOC106324485, LOC106324486, LOC106324607, LOC106324656, LOC106324689, LOC106324721, LOC106325041, LOC106325092, LOC106325184, LOC106325249, LOC106325309, LOC106325532, LOC106325595, LOC106325634, LOC106325690, LOC106325825, LOC106325844, LOC106325997, LOC106326019, LOC106326237, LOC106326335, LOC106326423, LOC106326734,
LOC106326766, LOC106326965, LOC106327080, LOC106327081, LOC106327163, LOC106327221, LOC106327295, LOC106327353, LOC106327598, LOC106327760, LOC106327922, LOC106327936, LOC106328253, LOC106328882, LOC106329221, LOC106329298, LOC106329516, LOC106329632, LOC106329673, LOC106329866, LOC106330131, LOC106330880, LOC106331110, LOC106331258, LOC106331349,
LOC106331416, LOC106331493, LOC106331647, LOC106331712, LOC106331729, LOC106331973, LOC106332181, LOC106332210, LOC106332282, LOC106332696, LOC106332823, LOC106333119, LOC106333351, LOC106333517, LOC106333557, LOC106333666, LOC106333758, LOC106333829, LOC106333872, LOC106334131, LOC106334169, LOC106334264, LOC106334289, LOC106334456, LOC106334567,
LOC106334591, LOC106334877, LOC106335279, LOC106335306, LOC106335336, LOC106335455, LOC106336016, LOC106336037, LOC106336063, LOC106336131, LOC106336153, LOC106336243, LOC106336495, LOC106336759, LOC106336841, LOC106337144, LOC106337263, LOC106337392, LOC106337419, LOC106337485, LOC106337610, LOC106338197, LOC106338465, LOC106338482, LOC106338955,
LOC106339047, LOC106339073, LOC106339224, LOC106339302, LOC106339337, LOC106340043, LOC106340088, LOC106340090, LOC106340091, LOC106340292, LOC106340338, LOC106340516, LOC106340546, LOC106340581, LOC106340595, LOC106340636, LOC106340662, LOC106340883, LOC106341020, LOC106341168, LOC106341243, LOC106341405, LOC106341491, LOC106341675, LOC106341910,
LOC106342383, LOC106343279, LOC106343322, LOC106343416, LOC106343605, LOC106343618, LOC106343682, LOC106343854, LOC106343987, LOC106344025, LOC106344026, LOC106344062, LOC106344372, LOC106344592, LOC106344594, LOC106344891, orf123, TRNAA-CGC, TRNAC-GCA, TRNAD-GUC, TRNAF-GAA, TRNAG-UCC, TRNAK-CUU, TRNAQ-UUG, TRNAR-UCU,
TRNAT-CGU
